Organism: Brassica napus
Source: MapMan bin assignment (PLAZA 5.0)

Complex (16):
C08p37360 A06p00960 C08p38860 C06p09280 A06p08220 A04p00600 C04p36470 A09p54470 C04p55110 A09p55870 A04p19520 C05p09780 A04p04090 C04p30630 A07p26000 C06p28290

Subgroup 2 (2):
A05p39870, C05p58910

Subgroup 3 (2):
A10p32770, C09p73640

Subgroup 4 (3):
C01p39050, C04p27740, A01p30650

Nucleotide exchange factor (4):
A01p20820, A03p50110, C01p25980, C07p48150

Nucleotide exchange factor (2):
A09p45080, C08p27270

MapMan bin: Protein homeostasis > protein quality control > ER Quality Control (ERQC) machinery > BiP chaperone system
Identifier: 19.1.1.2
Parent bin: Protein homeostasis > protein quality control > ER Quality Control (ERQC) machinery
Child terms with annotated genes: Protein homeostasis > protein quality control > ER Quality Control (ERQC) machinery > BiP chaperone system > ERdj3B-BiP-SDF2 chaperone complex (16); Protein homeostasis > protein quality control > ER Quality Control (ERQC) machinery > BiP chaperone system > co-chaperone (ERdj3a) (2); Protein homeostasis > protein quality control > ER Quality Control (ERQC) machinery > BiP chaperone system > co-chaperone (P58/ERdj6) (2); Protein homeostasis > protein quality control > ER Quality Control (ERQC) machinery > BiP chaperone system > co-chaperone (ERdj7) (3); Protein homeostasis > protein quality control > ER Quality Control (ERQC) machinery > BiP chaperone system > nucleotide exchange factor (Grp170) (4); Protein homeostasis > protein quality control > ER Quality Control (ERQC) machinery > BiP chaperone system > nucleotide exchange factor (Sil1) (2)
